Organism: Paenibacillus antri. Proteins placed by automatic annotation (unreviewed entries).

Sub-pathway: (R)-pantoate from 3-methyl-2-oxobutanoate
Step 1 of 2: 3-methyl-2-oxobutanoate hydroxymethyltransferase (EC 2.1.2.11). Genes: panB (FE782_07095, A0A5R9GJP7)
  (6R)-5,10-methylene-5,6,7,8-tetrahydrofolate + 3-methyl-2-oxobutanoate + H2O = 2-dehydropantoate + (6S)-5,6,7,8-tetrahydrofolate [RHEA:11824]

Sub-pathway: beta-alanine from L-aspartate
Step 1 of 1: aspartate 1-decarboxylase (EC 4.1.1.11). Genes: panD (FE782_27520, A0A5R9G688), panD (FE782_07105, A0A5R9GMF4)
  L-aspartate + H(+) = beta-alanine + CO2 [RHEA:19497]

Sub-pathway: (R)-pantothenate from (R)-pantoate and beta-alanine
Step 1 of 1: pantoate--beta-alanine ligase (AMP-forming) (EC 6.3.2.1). Genes: panC (FE782_07100, A0A5R9GI79)
  (R)-pantoate + beta-alanine + ATP = (R)-pantothenate + AMP + diphosphate + H(+) [RHEA:10912]

Pathway: (R)-pantothenate biosynthesis (cofactor biosynthesis) in Paenibacillus antri.
